Alpha-ribazole biosynthesis in Rosistilla oblonga

Class: Nucleoside biosynthesis. Proteins placed by automatic annotation (unreviewed entries).

Sub-pathway: alpha-ribazole from 5,6-dimethylbenzimidazole
Step 1 of 2: nicotinate-nucleotide--dimethylbenzimidazole phosphoribosyltransferase (EC 2.4.2.21). Genes: cobT (Mal33_30500, A0A518IVE0)
  5,6-dimethylbenzimidazole + nicotinate beta-D-ribonucleotide = alpha-ribazole 5'-phosphate + nicotinate + H(+) [RHEA:11196]
